Citric acid cycle in Anaerostipes caccae ERR171259
Subsystem of AGORA2 Anaerostipes caccae ERR171259, a genome-scale metabolic model of Anaerostipes caccae ERR171259, version 2.01. It holds 5 reactions and 6 genes.

- 2-Demethylmenaquinol 8 + Fumarate -> 2-Demethylmenaquinone 8 + Succinate in the cytosol. fumarate reductase (EC 1.3.99.1), no gene assigned.
- Fumarate + Ubiquinol-8 -> Ubiquinone-8 + Succinate in the cytosol. fumarate reductase (EC 1.3.99.1), no gene assigned.
- Fumarate + Water <-> L-malate in the cytosol. Fumarase (EC 4.2.1.2), encoded by ERR171259.contigs.RAST.CDS.2888 or ERR171259.contigs.RAST.CDS.2887.
- Citrate + Coenzyme A + proton <-> Acetyl-CoA + Water + Oxaloacetate in the cytosol. Oxaloacetate synthase, reversible (EC 2.3.3.1, 2.3.3.3, 4.1.3.7), encoded by ERR171259.contigs.RAST.CDS.1539 or ERR171259.contigs.RAST.CDS.1538 or ERR171259.contigs.RAST.CDS.3387.
- ATP + Oxaloacetate <-> ADP + Carbon dioxide + Phosphoenolpyruvate in the cytosol. phosphoenolpyruvate carboxykinase (EC 4.1.1.49), encoded by ERR171259.contigs.RAST.CDS.931.

Genes: ERR171259.contigs.RAST.CDS.2888, ERR171259.contigs.RAST.CDS.2887, ERR171259.contigs.RAST.CDS.1539, ERR171259.contigs.RAST.CDS.1538, ERR171259.contigs.RAST.CDS.3387, ERR171259.contigs.RAST.CDS.931